superpathway of gibberellin GA12 biosynthesis

Organism: Cannabis sativa Purple Kush
Source: Csativa_pkCyc enzyme list, placed on PMN pathways by enzyme name (computationally predicted pathway/genome database)

Steps:
[ent-kaurene biosynthesis I]
1. geranylgeranyl diphosphate => (-)-ent-copalyl diphosphate (EC 5.5.1.13; 5.5.1.13-RXN)
   enzyme: ent-copalyl diphosphate synthase, encoded by PK06154.1
2. (-)-ent-copalyl diphosphate => diphosphate + ent-kaurene (EC 4.2.3.19; 4.2.3.19-RXN)
   enzyme: ent-kaurene synthase, encoded by PK02671.1
[GA12 biosynthesis]
3. H+ + ent-kaurene + dioxygen + NADPH => H2O + NADP+ + ent-kaurenol (EC 1.14.13.78; 1.14.13.78-RXN)
   enzyme: ent-kaur-16-ene oxidase, encoded by PK01649.1
4. ent-kaurenol + NADPH + H+ + dioxygen => ent-kaurenal + NADP+ + 2 H2O (EC 1.14.13.78; RXN-5242)
   enzyme: ent-kaurenol 19-dehydrogenase, encoded by PK01649.1
5. ent-kaurenal + NADPH + dioxygen => ent-kaur-16-en-19-oate + NADP+ + H2O (EC 1.14.13.78; RXN-7580)
   enzyme: ent-kaurenal 19-hydroxylase, encoded by PK01649.1
6. H+ + ent-kaur-16-en-19-oate + dioxygen + NADPH => ent-7α-hydroxykaur-16-en-19-oate + H2O + NADP+ (EC 1.14.13.79; 1.14.13.79-RXN)
   enzyme: ent-kaurenoate monooxygenase, encoded by PK15768.1, PK16736.1, PK00375.1
7. ent-7α-hydroxykaur-16-en-19-oate + NADPH + H+ + dioxygen => gibberellin A12-aldehyde + NADP+ + 2 H2O (EC 1.14.13.79; RXN1F-160)
   no enzyme is linked to this step in the database
8. gibberellin A12-aldehyde + NADPH + dioxygen => gibberellin A12 + NADP+ + H2O (EC 1.14.13.79; RXN1F-161)
   enzyme: GA12-aldehyde monooxygenase, encoded by PK15768.1, PK16736.1, PK00375.1

Genes (6): PK06154.1, PK02671.1, PK01649.1, PK15768.1, PK16736.1, PK00375.1

Identifier: PWY-5053
Pathway class: Gibberellin and Gibberellin Precursor Biosynthesis
Sub-pathways: GA12 biosynthesis; ent-kaurene biosynthesis I
Linked pathways: geranylgeranyl diphosphate -> geranylgeranyl diphosphate biosynthesis
Evidence in the reference record: computational

Summary (from the reference record of this pathway):
Note: The existence of this superpathway in poplar has been computationally predicted. A preliminary review by a curator indicates that the pathway might be relevant in poplar. Most importantly, GA12, which is derived from ent-kaurene, and many of its downstream products have been detected in Populus species [PMID 10888850, 11941469, 11867101, 19228336] and the steps of GA12 biosynthesis appear to be conserved among higher plants [PMID 16236158]. In addition, there is evidence for the transcription of a putative ent-copalyl diphosphate synthase in Populus tremula [PMID 16236158]. Nevertheless, the existence of this pathway in poplar has not been experimentally verified. For more information on the pathway please refer to the corresponding PlantCyc pathway linked to this page and please refer to the component subpathways linked to this pathway.
